D-alanine biosynthesis in Hymenobacter persicinus

Class: Amino-acid biosynthesis. Proteins placed by automatic annotation (unreviewed entries).

Sub-pathway: D-alanine from L-alanine
Step 1 of 1: alanine racemase (EC 5.1.1.1). Genes: EWM57_01900 (A0A4Q5LHG6)
  L-alanine = D-alanine [RHEA:20249]
